Ribosome - Bacillus velezensis YAU B9601-Y2
KEGG pathway bya03010
Organism: Bacillus velezensis YAU B9601-Y2 (Prokaryotes > Bacteria > Bacilli > Bacillus)
Projected from a reference pathway through KEGG orthologs, so not all of it need apply to this organism.
Class: Genetic Information Processing > Translation

## Genes
- rpsA (BANAU_2255): 30S ribosomal protein S1 [K02945]
- rpsB (BANAU_1603): 30S ribosomal protein S2 BS1 [K02967]
- rpsC (BANAU_0121): 30S ribosomal protein S3 [K02982]
- rpsD (BANAU_2877): 30S ribosomal protein S4 [K02986]
- rpsE (BANAU_0132): 30S ribosomal protein S5 [K02988]
- rpsF (BANAU_3975): 30S ribosomal protein S6 [K02990]
- rpsG (BANAU_0110): 30S ribosomal protein S7 [K02992]
- rpsH (BANAU_0129): 30S ribosomal protein S8 [K02994]
- rpsI (BANAU_0149): ribosomal protein S9 RpsI [K02996]
- rpsJ (BANAU_0114): 30S ribosomal protein S10 [K02946]
- rpsK (BANAU_0141): 30S ribosomal protein S11 [K02948]
- rpsL (BANAU_0109): 30S ribosomal protein S12 [K02950]
- rpsM (BANAU_0140): 30S ribosomal protein S13 [K02952]
- rpsN3 (BANAU_0819): 30S ribosomal protein S14 [K02954]
- rpsN1 (BANAU_0128): 30S ribosomal protein S14 type Z [K02954]
- rpsO (BANAU_1622): 30S ribosomal protein S15 [K02956]
- rpsP (BANAU_1552): 30S ribosomal protein S16 [K02959]
- rpsQ (BANAU_0124): 30S ribosomal protein S17 [K02961]
- rpsR (BANAU_3973): 30S ribosomal protein S18 [K02963]
- rpsS (BANAU_0119): 30S ribosomal protein S19 [K02965]
- rpsT (BANAU_2536): 30S ribosomal protein S20 [K02968]
- rpsU (BANAU_2521): 30S ribosomal protein S21 [K02970]
- rplA (BANAU_0102): 50S ribosomal protein L1 [K02863]
- rplB (BANAU_0118): 50S ribosomal protein L2 [K02886]
- rplC (BANAU_0115): 50S ribosomal protein L3 [K02906]
- rplD (BANAU_0116): 50S ribosomal protein L4 [K02926]
- rplE (BANAU_0127): 50S ribosomal protein L5 [K02931]
- rplF (BANAU_0130): 50S ribosomal protein L6 BL10 [K02933]
- rplL (BANAU_0104): 50S ribosomal protein L7/L12 [K02935]
- rplI (BANAU_3935): 50S ribosomal protein L9 [K02939]
- rplJ (BANAU_0103): 50S ribosomal protein L10 [K02864]
- rplK (BANAU_0101): 50S ribosomal protein L11 [K02867]
- rplM (BANAU_0148): 50S ribosomal protein L13 [K02871]
- rplN (BANAU_0125): 50S ribosomal protein L14 [K02874]
- rplO (BANAU_0134): 50S ribosomal protein L15 [K02876]
- rplP (BANAU_0122): 50S ribosomal protein L16 [K02878]
- rplQ (BANAU_0143): 50S ribosomal protein L17 [K02879]
- rplR (BANAU_0131): 50S ribosomal protein L18 [K02881]
- rplS (BANAU_1557): 50S ribosomal protein L19 [K02884]
- rplT (BANAU_2806): 50S ribosomal protein L20 [K02887]
- rplU (BANAU_2711): 50S ribosomal protein L21 [K02888]
- rplV (BANAU_0120): 50S ribosomal protein L22 [K02890]
- rplW (BANAU_0117): 50S ribosomal protein L23 [K02892]
- rplX (BANAU_0126): 50S ribosomal protein L24 [K02895]
- ctc (BANAU_0052): general stress protein Ctc [K02897]
- rpmA (BANAU_2709): 50S ribosomal protein L27 [K02899]
- rpmB (BANAU_1534): 50S ribosomal protein L28 [K02902]
- rpmC (BANAU_0123): 50S ribosomal protein L29 [K02904]
- rpmD (BANAU_0133): 50S ribosomal protein L30 [K02907]
- rpmE3 (BANAU_3612): 50S ribosomal protein L31 [K02909]
- rpmE1 (BANAU_2982): 50S ribosomal protein L31 type B [K02909]
- rpmF (BANAU_1462): 50S ribosomal protein L32 [K02911]
- rpmG1 (BANAU_0098): 50S ribosomal protein L33 [K02913]
- rpmG3 (BANAU_2367): 50S ribosomal protein L33 [K02913]
- rpmG5 (BANAU_2474): 50S ribosomal protein L33 [K02913]
- rpmH (BANAU_3991): 50S ribosomal protein L34 RpmH [K02914]
- rpmI (BANAU_2807): 50S ribosomal protein L35 [K02916]
- rpmJ (BANAU_0139): 50S ribosomal protein L36 [K02919]
- ybxF (BANAU_0108): 50S ribosomal protein L7Ae [K07590]
- BANAU_r013: 16S ribosomal RNA [K01977]
- BANAU_r025: 16S ribosomal RNA [K01977]
- BANAU_r019: 16S ribosomal RNA [K01977]
- BANAU_r001: 16S ribosomal RNA [K01977]
- BANAU_r022: 16S ribosomal RNA [K01977]
- BANAU_r007: 16S ribosomal RNA [K01977]
- BANAU_r016: 16S ribosomal RNA [K01977]
- BANAU_r010: 16S ribosomal RNA [K01977]
- BANAU_r030: 16S ribosomal RNA [K01977]
- BANAU_r004: 16S ribosomal RNA [K01977]
- BANAU_r002: 23S ribosomal RNA [K01980]
- BANAU_r023: 23S ribosomal RNA [K01980]
- BANAU_r008: 23S ribosomal RNA [K01980]
- BANAU_r011: 23S ribosomal RNA [K01980]
- BANAU_r029: 23S ribosomal RNA [K01980]
- BANAU_r026: 23S ribosomal RNA [K01980]
- BANAU_r005: 23S ribosomal RNA [K01980]
- BANAU_r014: 23S ribosomal RNA [K01980]
- BANAU_r017: 23S ribosomal RNA [K01980]
- BANAU_r020: 23S ribosomal RNA [K01980]
- BANAU_r027: 5S ribosomal RNA [K01985]
- BANAU_r003: 5S ribosomal RNA [K01985]
- BANAU_r015: 5S ribosomal RNA [K01985]
- BANAU_r012: 5S ribosomal RNA [K01985]
- BANAU_r028: 5S ribosomal RNA [K01985]
- BANAU_r021: 5S ribosomal RNA [K01985]
- BANAU_r018: 5S ribosomal RNA [K01985]
- BANAU_r009: 5S ribosomal RNA [K01985]
- BANAU_r024: 5S ribosomal RNA [K01985]
- BANAU_r006: 5S ribosomal RNA [K01985]
